Clusters of the STRING functional association network
Organism: Arabidopsis thaliana
Each line gives the genes, then the name.

F14M2.16, F28M11.3, NCER3, NCER2, CERK -> Ceramide catabolic process
LOH1, SBH2, LAG2, FAH2, SLD1 -> Mixed, incl. Sterol desaturase Scs7, and Sphingolipid delta-8 desaturase activity
T15F16.10, HBP5, CB5LP, CYTB5-B, FAH1, YUP8H12R.14, CBR2, MLP3.2, CYTB5-E, CYB561C, BDG1, CYB561D, CB5-A, SUC4, MQJ16.12, BI-1, T12C14_70, PTAC17, CYB561B, CBR1, CYTB5-C, T30D6.25, T13E11.21, CYP710A4, CYTB5-D -> Mixed, incl. Cytochrome b5, heme-binding site, and Cytochrome b561/Cytochrome b reductase 1-like
T15F16.10, CB5LP, CYTB5-B, FAH1, CBR2, MLP3.2, CYTB5-E, CYB561C, BDG1, CYB561D, CB5-A, SUC4, MQJ16.12, BI-1, PTAC17, CYB561B, CBR1, CYTB5-C, CYP710A4, CYTB5-D -> Mixed, incl. Cytochrome b5, heme-binding site, and Cytochrome b561/Cytochrome b reductase 1-like
CYTB5-B, FAH1, CBR2, CYTB5-E, BDG1, CB5-A, SUC4, BI-1, CBR1, CYTB5-C, CYTB5-D -> Cytochrome b5, heme-binding site, and cytochrome-b5 reductase activity, acting on NAD(P)H
T18A20.13, T10D10.19, T20L15.210, B3H7H1_ARATH, F27K7.2, MSF3.10, F6E13.20, T9A21.150, EIF2_GAMMA, F19I3.20, Q1G3F7_ARATH, EIF2B, EIF2A, MBB18.19, IF2AH_ARATH, F14P3.8 -> Recycling of eIF2:GDP
FAH1, BDG1, BI-1, CYTB5-C, CYTB5-D -> Mixed, incl. ER overload response, and Sterol desaturase Scs7
T18A20.13, T10D10.19, B3H7H1_ARATH, F6E13.20, T9A21.150, EIF2_GAMMA, Q1G3F7_ARATH, EIF2B, EIF2A, MBB18.19, F14P3.8 -> Recycling of eIF2:GDP
T15F16.10, MLP3.2, CYB561C, CYB561D, MQJ16.12, PTAC17, CYB561B -> Mixed, incl. Cytochrome b561/Cytochrome b reductase 1-like, and DEP domain
T18A20.13, B3H7H1_ARATH, F6E13.20, T9A21.150, Q1G3F7_ARATH -> Eukaryotic translation initiation factor 2B complex
MEE39, F3F9.9, F4JZU9_ARATH, F4KBB9_ARATH, T11H3.30, LRR-RLK-4, YUP8H12.24, F18A8.10, SCAB1, F20D22.2, VLN3, F26P21.70, Q0WQA4_ARATH, T29J13.10, F2P9.21, Q94BV1_ARATH, PUP18, F7A10.8, CKL2, CRRSP59, ATL80, LCBK1, CRRSP29, F15K20.13 -> Mostly uncharacterized, incl. Regulation of phosphate transport, and Partial alpha/beta-hydrolase lipase region
MEE39, F3F9.9, F4JZU9_ARATH, LRR-RLK-4, YUP8H12.24, F18A8.10, F20D22.2, F26P21.70, Q0WQA4_ARATH, F2P9.21, Q94BV1_ARATH, PUP18, F7A10.8, CRRSP59, ATL80, CRRSP29 -> Mostly uncharacterized, incl. Regulation of phosphate transport, and Partial alpha/beta-hydrolase lipase region
MEE39, F3F9.9, LRR-RLK-4, F20D22.2, F26P21.70, F2P9.21, F7A10.8, CRRSP59, ATL80, CRRSP29 -> Mixed, incl. Regulation of phosphate transport, and Partial alpha/beta-hydrolase lipase region
F3F9.9, LRR-RLK-4, F20D22.2, F2P9.21, ATL80 -> Mixed, incl. Regulation of phosphate transport, and Partial alpha/beta-hydrolase lipase region
F4JZU9_ARATH, YUP8H12.24, F18A8.10, Q0WQA4_ARATH, Q94BV1_ARATH, PUP18 -> Mixed, incl. BED zinc finger, and Domain of unknown function DUF4371
F4KBB9_ARATH, T11H3.30, SCAB1, VLN3, T29J13.10, CKL2, LCBK1 -> Mixed, incl. Stomatal closure-related actin-binding protein, and YegS/DAGK, C-terminal domain
FAR6, T7I23.9, CER1, F13M22.20, LACS1, CYP86A2, CER2, FDH, KCS2, PAS1, MTH12.2, CER3, KCR1, ABCG11, PAS2, FAR3, WSD1, KCS5, LTPG1, ABCG12, MQJ16.3, FAR7, CYP96A15, KCR2, MYB106, CER26L, GPAT4, KCS3, F9G14.200, T2O9.40, ECR, KCS1, KCS9, MYB94, CER26, CUT1, WIN1-2, LACS2 -> Wax metabolic process, and Fatty acid elongation
CER1, LACS1, CYP86A2, CER2, FDH, KCS2, PAS1, MTH12.2, CER3, KCR1, ABCG11, PAS2, FAR3, WSD1, LTPG1, ABCG12, CYP96A15, KCR2, MYB106, CER26L, GPAT4, KCS3, T2O9.40, ECR, KCS1, KCS9, MYB94, CUT1, WIN1-2, LACS2 -> Wax metabolic process, and Fatty acid elongation
CER1, LACS1, CYP86A2, FDH, CER3, ABCG11, FAR3, WSD1, LTPG1, ABCG12, CYP96A15, GPAT4, T2O9.40, KCS1, MYB94, LACS2 -> Wax biosynthetic process, and sn-2-glycerol-3-phosphate omega-OH-C22:0-CoA acyl transferase activity
CER1, FAR3, WSD1, CYP96A15, T2O9.40 -> Wax biosynthetic process
CYP86A2, FDH, ABCG11, LTPG1, ABCG12, GPAT4, LACS2 -> Mixed, incl. Very long-chain fatty acid-CoA ligase activity, and sn-2-glycerol-3-phosphate omega-OH-C22:0-CoA acyl transferase activity
CER2, KCS2, PAS1, MTH12.2, KCR1, PAS2, KCR2, CER26L, KCS3, ECR, KCS9, CUT1 -> Very long-chain fatty acid biosynthetic process, and Chalcone and stilbene synthases, C-terminal domain
CER2, KCR1, CER26L, ECR, KCS9, CUT1 -> Very long-chain fatty acid biosynthetic process, and Chalcone and stilbene synthases, C-terminal domain
T1N6.10, F4JHC9_ARATH, F4KBH6_ARATH, MYB9, KCS17, CYP86A8, CYP86A1, FAR5, Q3EC08_ARATH, MYB39, HHT1, PXG4, CYP86A7, GPAT5, FACT, KCS20, KCS21, CYP86B1, ABCG6, RGXT3, MYB107, T22D6_190, ABCG20, CYP86A4, F21B7.2, FAR4, T32M21_230, MYB41, HTH, MYB93, CYP77B1, MYB92, F13M14.15, F9F13.40, STY13, ABCG2 -> Cutin, suberine and wax biosynthesis, and Suberin biosynthetic process
T1N6.10, F4JHC9_ARATH, F4KBH6_ARATH, CYP86A8, HHT1, CYP86A7, FACT, CYP86B1, T22D6_190, CYP86A4, F21B7.2, HTH, CYP77B1, F13M14.15 -> Cutin, suberine and wax biosynthesis
T1N6.10, F4JHC9_ARATH, F4KBH6_ARATH, CYP86A7, CYP86A4 -> Acyl-CoA thioesterase, and Aromatase activity
CYP86A8, HHT1, FACT, F21B7.2, CYP77B1 -> Mixed, incl. Cinnamic acid ester metabolic process, and Linoleic acid epoxygenase activity
MYB9, KCS17, CYP86A1, FAR5, MYB39, GPAT5, KCS20, KCS21, ABCG6, MYB107, ABCG20, FAR4, MYB41, MYB92, F9F13.40, ABCG2 -> Suberin biosynthetic process, and FAE1/Type III polyketide synthase-like protein
KCS17, CYP86A1, FAR5, GPAT5, KCS21, ABCG6, MYB107, ABCG20, FAR4, MYB41, ABCG2 -> Suberin biosynthetic process, and Regulation of raffinose metabolic process
CYP86A1, GPAT5, ABCG6, ABCG20, FAR4 -> Suberin biosynthetic process
F19K19.25, F4P9.28, SUD1, F4D11.130, BDG3, SHN3, F8M21.80, APF1, RXF26, ERF107, SHN2, HDG1, F13I12.160 -> Mostly uncharacterized, incl. Positive regulation of phospholipid metabolic process, and Maintenance of plant organ identity
F19K19.25, BDG3, SHN3, F8M21.80, RXF26 -> Mixed, incl. UspA, and Arachidonate production from DAG
F4P9.28, SUD1, F4D11.130, APF1, ERF107, HDG1 -> Mixed, incl. Positive regulation of phospholipid metabolic process, and Maintenance of plant organ identity
T11I11.17, T5I7.5, DSEL, F1K23.17, PLIP3, MAIN, SDRB, KCS19, PNC1, CYP705A6, GLIP5, F14I3.3, Q9XE46_ARATH, HIC -> Mixed, incl. 2,4-dienoyl-CoA reductase (NADPH) activity, and Peroxisomal adenine nucleotide carrier 1/2
F1K23.17, PLIP3, CYP705A6, GLIP5, F14I3.3 -> Mixed, incl. Phospholipase A1 PLIP1/2/3, chloroplastic, and Fructokinase activity
DSEL, SDRB, PNC1, Q9XE46_ARATH, HIC -> 2,4-dienoyl-CoA reductase (NADPH) activity, and Peroxisomal adenine nucleotide carrier 1/2
B3H4R0_ARATH, F15D2.27, T1N24.14, AHL22, T9D9.12, PDX1L4, F26B6.19, PER23, UCC1, KIN1, PER59, FAR1, F1K23.13, AtXYP7, T19C21.23, ORS1, dl4675c, EXL3, PER11, ERF016, F1M20.14, RH31, MNJ7.12, K12B20.17, K15I22.16, MQJ16.8, CYP71B17, Q9LUR6_ARATH, MYB17, F11C1.240, T6K12.20, PCMP-H53, PER28, T29H11.20, F14M19.60, F7A19.24 -> Mixed, incl. GDSL-like Lipase/Acylhydrolase, and Cytochrome b561 and DOMON domain-containing protein
F15D2.27, T9D9.12, PDX1L4, F26B6.19, PER23, UCC1, FAR1, F1K23.13, AtXYP7, T19C21.23, dl4675c, PER11, ERF016, F1M20.14, MNJ7.12, K12B20.17, K15I22.16, MQJ16.8, CYP71B17, Q9LUR6_ARATH, MYB17, F11C1.240, T6K12.20, PCMP-H53, PER28, T29H11.20, F7A19.24 -> Mixed, incl. GDSL-like Lipase/Acylhydrolase, and Cytochrome b561 and DOMON domain-containing protein
T9D9.12, F26B6.19, PER23, UCC1, F1K23.13, AtXYP7, T19C21.23, dl4675c, PER11, ERF016, F1M20.14, MNJ7.12, K12B20.17, K15I22.16, CYP71B17, Q9LUR6_ARATH, MYB17, F11C1.240, T6K12.20, PER28, T29H11.20, F7A19.24 -> Mixed, incl. Cytochrome b561 and DOMON domain-containing protein, and GDSL-like Lipase/Acylhydrolase
T9D9.12, F26B6.19, PER23, UCC1, F1K23.13, AtXYP7, T19C21.23, dl4675c, PER11, F1M20.14, MNJ7.12, K15I22.16, MYB17, F11C1.240, PER28, T29H11.20, F7A19.24 -> Mixed, incl. Cytochrome b561 and DOMON domain-containing protein, and GDSL-like Lipase/Acylhydrolase
